# Vitamin B6 metabolism - Leisingera caerulea
KEGG pathway lcae00750
Organism: Leisingera caerulea (Prokaryotes > Bacteria > Alphaproteobacteria > Leisingera)
Derived from the reference map by orthology, which does not show that the pathway is active here.
Class: Metabolism > Metabolism of cofactors and vitamins

## Pyridoxal phosphate biosynthesis, erythrose-4P => pyridoxal-P (module M00124, partly present)
1) D-Erythrose 4-phosphate <=> 4-Phospho-D-erythronate. Reaction R01825. No gene is listed for this step.
2) 4-Phospho-D-erythronate <=> 2-Oxo-3-hydroxy-4-phosphobutanoate. Reaction R04210. No gene is listed for this step.
3) 2-Oxo-3-hydroxy-4-phosphobutanoate <=> O-Phospho-4-hydroxy-L-threonine. O-Phospho-4-hydroxy-L-threonine + 2-Oxoglutarate <=> 2-Oxo-3-hydroxy-4-phosphobutanoate + L-Glutamate (R05085, EC 2.6.1.52). Catalysed by phosphoserine aminotransferase: K3721_18570.
4) O-Phospho-4-hydroxy-L-threonine => 2-Amino-3-oxo-4-phosphonooxybutyrate. O-Phospho-4-hydroxy-L-threonine + NAD+ <=> 2-Amino-3-oxo-4-phosphonooxybutyrate + NADH + H+ (R05681, EC 1.1.1.262). Catalysed by 4-hydroxythreonine-4-phosphate dehydrogenase: pdxA (K3721_10015).
5) 2-Amino-3-oxo-4-phosphonooxybutyrate => 3-Amino-2-oxopropyl phosphate. 2-Amino-3-oxo-4-phosphonooxybutyrate <=> 3-Amino-2-oxopropyl phosphate + CO2 (R07406, EC 1.1.1.262). Catalysed by 4-hydroxythreonine-4-phosphate dehydrogenase: pdxA.
6) 3-Amino-2-oxopropyl phosphate => Pyridoxine phosphate. 3-Amino-2-oxopropyl phosphate + 1-Deoxy-D-xylulose 5-phosphate <=> Pyridoxine phosphate + Orthophosphate + 2 H2O (R05838, EC 2.6.99.2). Catalysed by pyridoxine 5-phosphate synthase: K3721_00905, K3721_10025.
7) Pyridoxine phosphate => Pyridoxal phosphate. Pyridoxine phosphate + Oxygen <=> Hydrogen peroxide + Pyridoxal phosphate (R00278, EC 1.4.3.5). Catalysed by pyridoxamine 5'-phosphate oxidase: pdxH (K3721_08245).

## Further reactions
- O-Phospho-4-hydroxy-L-threonine => 4-Hydroxy-L-threonine. O-Phospho-4-hydroxy-L-threonine + H2O <=> 4-Hydroxy-L-threonine + Orthophosphate (R05086, EC 4.2.3.1). Catalysed by threonine synthase: thrC (K3721_12880).
- Pyridoxine <=> Pyridoxal. Pyridoxine + Oxygen <=> Pyridoxal + Hydrogen peroxide (R01711, EC 1.4.3.5). Catalysed by pyridoxamine 5'-phosphate oxidase: pdxH.
- Pyridoxamine phosphate => Pyridoxal phosphate. Pyridoxamine phosphate + H2O + Oxygen <=> Pyridoxal phosphate + Ammonia + Hydrogen peroxide (R00277, EC 1.4.3.5). Catalysed by pyridoxamine 5'-phosphate oxidase: pdxH.
- Pyridoxamine <=> Pyridoxal. Pyridoxamine + H2O + Oxygen <=> Pyridoxal + Ammonia + Hydrogen peroxide (R01710, EC 1.4.3.5). Catalysed by pyridoxamine 5'-phosphate oxidase: pdxH.
